Clusters of the STRING functional association network
Organism: Caenorhabditis elegans

Mostly uncharacterized, incl. Nematode fatty acid retinoid binding protein (Gp-FAR-1), and Alpha-tubulin acetylation: rgs-5, C01B10.8, ham-2, C15C8.4, C34C12.4, coel-1, C54E10.6, maco-1, F02A9.1, far-1, far-2, F09G2.2, atrn-1, elp-1, F40E10.6, ptl-1, M4.1, pha-2, M6.4, zig-6, atat-2, W09G3.7, Y66D12A.10, adm-4
Mostly uncharacterized, incl. Alpha-tubulin acetylation, and Cyclin, N-terminal domain: rgs-5, C01B10.8, C15C8.4, C34C12.4, coel-1, C54E10.6, maco-1, F09G2.2, elp-1, ptl-1, atat-2, W09G3.7, Y66D12A.10
Mixed, incl. Cyclin, N-terminal domain, and Positive regulation of mitochondrial translation: C15C8.4, C34C12.4, maco-1, F09G2.2, W09G3.7
Mixed, incl. Nematode fatty acid retinoid binding protein (Gp-FAR-1), and Interleukin-1 receptor family: ham-2, F02A9.1, far-1, far-2, atrn-1, F40E10.6, M4.1, pha-2, M6.4, zig-6, adm-4
Mixed, incl. Interleukin-1 receptor family, and ADAM10/ADAM17 catalytic domain: ham-2, M4.1, pha-2, M6.4, zig-6, adm-4
Mixed, incl. Retinoid binding, and Galactose oxidase, central domain: F02A9.1, far-1, far-2, atrn-1, F40E10.6
Mixed, incl. Solute carrier family 25 member 44, and Respiratory chain complex III assembly: F13G3.7, drr-1, ttr-1, fecl-1, sfxn-1.5, cchl-1, sre-12, Y53F4B.23, ddl-3, Y75B8A.33
Mixed, incl. Solute carrier family 25 member 44, and Respiratory chain complex III assembly: F13G3.7, ttr-1, Y53F4B.23, ddl-3, Y75B8A.33
Non-homologous end-joining: lig-4, com-1, cku-80, rad-50, cku-70, mre-11
Mostly uncharacterized, incl. Protein of unknown function DUF1505, and Trypsin Inhibitor like cysteine rich domain: B0513.4, C08A9.10, ule-4, C08F11.12, C10G8.4, C17G1.2, cht-3, C30G7.4, C35B1.4, C44B7.5, D1054.10, ule-3, D1086.10, D1086.11, D1086.6, D1086.7, ule-2, F17E9.4, F30A10.14, F48E3.4, skpo-1, F53H4.2, F54F7.3, F55B11.2, F57C2.4, F59A6.12, tbh-1, K07A1.6, K11D12.13, W02D9.6, W02D9.7, ule-1, Y22D7AR.10, Y37D8A.19, Y45F10C.2, Y57G11B.5, Y62H9A.3, Y62H9A.4, Y62H9A.5, ule-5, ZC373.2, ZK813.1, ZK813.2, ZK813.7
Mostly uncharacterized, incl. Protein of unknown function DUF1505, and Trypsin Inhibitor like cysteine rich domain: B0513.4, C08A9.10, ule-4, C08F11.12, C10G8.4, C17G1.2, cht-3, C30G7.4, C44B7.5, D1054.10, ule-3, ule-2, F17E9.4, F30A10.14, F48E3.4, skpo-1, F54F7.3, F55B11.2, F57C2.4, F59A6.12, tbh-1, K07A1.6, W02D9.6, W02D9.7, ule-1, Y22D7AR.10, Y37D8A.19, Y45F10C.2, Y57G11B.5, Y62H9A.3, Y62H9A.4, Y62H9A.5, ule-5, ZC373.2, ZK813.1, ZK813.2, ZK813.7
Mostly uncharacterized, incl. Protein of unknown function DUF1505, and Trypsin Inhibitor like cysteine rich domain: B0513.4, ule-4, C08F11.12, C10G8.4, C17G1.2, cht-3, C44B7.5, D1054.10, ule-3, ule-2, F17E9.4, F48E3.4, skpo-1, F54F7.3, F55B11.2, F57C2.4, tbh-1, K07A1.6, W02D9.7, ule-1, Y22D7AR.10, Y37D8A.19, Y45F10C.2, Y57G11B.5, Y62H9A.3, Y62H9A.4, Y62H9A.5, ule-5, ZC373.2, ZK813.1, ZK813.2, ZK813.7
Mostly uncharacterized, incl. Egg chorion, and Chitin degradation: B0513.4, ule-4, C17G1.2, cht-3, C44B7.5, D1054.10, ule-3, F17E9.4, F48E3.4, skpo-1, F54F7.3, F55B11.2, F57C2.4, tbh-1, K07A1.6, W02D9.7, Y37D8A.19, Y57G11B.5, Y62H9A.3, Y62H9A.4, Y62H9A.5, ule-5, ZC373.2, ZK813.1, ZK813.7
Mostly uncharacterized, incl. Egg chorion, and Protein of unknown function DUF1505: ule-4, C44B7.5, D1054.10, ule-3, F17E9.4, F54F7.3, F55B11.2, F57C2.4, K07A1.6, W02D9.7, Y37D8A.19, Y57G11B.5, Y62H9A.3, Y62H9A.4, Y62H9A.5, ule-5, ZC373.2, ZK813.1, ZK813.7
Mostly uncharacterized, incl. Egg chorion, and Protein of unknown function DUF1505: ule-4, C44B7.5, D1054.10, ule-3, F17E9.4, F57C2.4, W02D9.7, Y57G11B.5, Y62H9A.3, Y62H9A.4, Y62H9A.5, ule-5, ZC373.2, ZK813.1
Mixed, incl. Egg chorion, and Protein of unknown function DUF870, Caenorhabditis species: ule-3, F17E9.4, F57C2.4, W02D9.7, Y62H9A.4, ZC373.2, ZK813.1
Mixed, incl. Protein of unknown function DUF1505, and Secreted: ule-4, C44B7.5, D1054.10, Y62H9A.5, ule-5
Mixed, incl. Chitin degradation, and Octopamine metabolic process: C17G1.2, cht-3, F48E3.4, skpo-1, tbh-1
Protein of unknown function DUF1505, and Trypsin Inhibitor like cysteine rich domain: C08F11.12, C10G8.4, Y22D7AR.10, Y45F10C.2, ZK813.2
Uncharacterized: C08A9.10, C30G7.4, F30A10.14, F59A6.12, W02D9.6
Uncharacterized: C35B1.4, D1086.11, D1086.6, D1086.7, F53H4.2
Storage protein, and Collagen chain trimerization: vit-5, col-178, col-179, vit-2, col-119, col-20, col-8, col-184, col-140, vit-3, vit-4, vit-6, vit-1, col-122, col-143, col-181, col-106, col-19
Annuli extracellular matrix, and Collagen chain trimerization: col-178, col-119, col-20, col-8, col-184, col-140, col-122, col-143, col-181, col-19
Collagen chain trimerization: col-178, col-184, col-140, col-122, col-181
Mixed, incl. The FATC domain is named after FRAP, ATM, TRRAP C-terminal (PMID:10782091). The solution structure of the FATC domain suggests it plays a role in redox-dependent structural and cellular stability (PMID:15772072)., and Checkpoint kinase 1, catalytic domain: mus-101, hsr-9, atl-1, chk-1, atm-1, chk-2
Storage protein: vit-5, vit-2, vit-3, vit-4, vit-6, vit-1
Mixed, incl. Egg chorion, and Chitin binding domain: C39D10.7, F55B11.3, H20E11.3, T04G9.7, ZK813.3
Mixed, incl. Transthyretin-like superfamily: E02H9.7, ttr-42, H29C22.1, K08D9.9, T19H5.7
Mixed, incl. Proteolipid membrane potential modulator, and Uncharacterised protein family UPF0376: ttr-34, F25H5.8, W02D7.4, W04A4.2, W09C3.7, Y79H2A.2, ZK105.1
Mixed, incl. 2OG-Fe(II) oxygenase superfamily, and Proteoglycan: B0564.2, clec-223, clec-222, spr-3, spr-4, col-148, damt-1, spr-2, cof-2, col-161, nmad-1, nono-1, col-152, F46E10.2, F59A1.13, H17B01.2, cpg-8, cpg-7, col-135, col-55, col-142, lron-8, col-78, spr-5, alkb-7, Y48G10A.6, Y51H7C.1, cpg-9
Mixed, incl. Proteoglycan, and Olfactomedin-like domains: clec-223, clec-222, col-148, cof-2, col-161, nono-1, col-152, F46E10.2, F59A1.13, H17B01.2, cpg-8, cpg-7, col-135, col-55, col-142, lron-8, col-78, cpg-9
Mostly uncharacterized, incl. Olfactomedin-like domains, and Cysteine-rich flanking region, C-terminal: clec-223, clec-222, cof-2, col-161, nono-1, F46E10.2, H17B01.2, col-135, col-55, col-142, lron-8, col-78
Mixed, incl. Signaling by PTK6, and Ion homeostasis: col-161, nono-1, F46E10.2, H17B01.2, col-142
2OG-Fe(II) oxygenase superfamily, and Lysine-specific histone demethylase: B0564.2, damt-1, nmad-1, spr-5, alkb-7, Y51H7C.1
Mixed, incl. Abnormal cell migration protein 18-like, and Protein of unknown function DUF684: clec-147, Y17G9A.4, Y47D3B.12, Y47D3B.3, Y48G1C.13
DNA replication factor A complex, and RQC domain: rpa-1, rpa-2, him-6, rmh-2, top-3
Mostly uncharacterized, incl. Protease inhibitor, and BTB And C-terminal Kelch: BE0003N10.1, C02F12.5, C06G3.3, C23H4.3, C27D8.2, C27D9.2, C28A5.2, nlp-35, fbxb-87, C53B7.2, C54C8.3, D1086.1, E04F6.4, agt-2, F12A10.1, F13H8.11, F15D3.5, F26G1.2, gst-17, F39G3.4, lbp-2, lec-2, ttr-51, cpi-1, aipl-1, K09B11.5, K10G4.5, srh-56, R09E10.5, frm-2, hmg-11, T05E12.3, ttr-30, T08G5.3, ctg-2, nas-5, kel-3, far-6, hot-3, fezf-1, ugt-31, Y43F8B.1, ani-3, Y45F10A.7, clec-146, agt-1, ZC443.2, ZK1098.11
Mostly uncharacterized, incl. Protease inhibitor, and BTB And C-terminal Kelch: C02F12.5, C06G3.3, C23H4.3, C27D8.2, C27D9.2, nlp-35, fbxb-87, C53B7.2, C54C8.3, D1086.1, E04F6.4, F12A10.1, F13H8.11, F15D3.5, F26G1.2, gst-17, F39G3.4, ttr-51, cpi-1, aipl-1, srh-56, R09E10.5, ctg-2, nas-5, kel-3, hot-3, Y43F8B.1, ZC443.2, ZK1098.11
Mixed, incl. BTB And C-terminal Kelch, and Thiol protease inhibitor: C23H4.3, C27D8.2, C53B7.2, E04F6.4, F15D3.5, gst-17, ttr-51, cpi-1, aipl-1, R09E10.5, ctg-2, kel-3, Y43F8B.1, ZK1098.11
Mixed, incl. AMOP domain, and PLD-like domain: C23H4.3, E04F6.4, R09E10.5, Y43F8B.1, ZK1098.11
